A KEGG organism pathway
Organism: Vitreoscilla stercoraria (Prokaryotes > Bacteria > Betaproteobacteria > Vitreoscilla)
Genes are placed on KEGG's reference pathway by orthology. The organism may not use every step.

Genes:
cysE (LVJ81_02810): serine O-acetyltransferase [K00640; EC 2.3.1.30]

This pathway is Exopolysaccharide biosynthesis - Vitreoscilla stercoraria.
KEGG pathway vst00543
Class: Metabolism > Glycan biosynthesis and metabolism
